Organism: Medicago truncatula
Source: PlantRegMap
Method: promoter motif matches that lie in conserved elements or pass the FunTFBS conservation filter

Targets with a functional binding site (FunTFBS) (253):
Medtr0053s0020, Medtr0055s0040, Medtr0055s0050, Medtr0082s0070, Medtr0140s0050, Medtr1g009400, Medtr1g015010, Medtr1g015050, Medtr1g015350, Medtr1g016335, Medtr1g020080, Medtr1g024920, Medtr1g025640, Medtr1g028510, Medtr1g029410, Medtr1g033090, Medtr1g033100, Medtr1g042510, Medtr1g056710, Medtr1g057590, Medtr1g059790, Medtr1g060830, Medtr1g060840, Medtr1g063230, Medtr1g063240,
Medtr1g070370, Medtr1g072400, Medtr1g072650, Medtr1g077690, Medtr1g077960, Medtr1g081570, Medtr1g082320, Medtr1g082400, Medtr1g082850, Medtr1g084140, Medtr1g086095, Medtr1g092570, Medtr1g097140, Medtr1g107265, Medtr1g114530, Medtr1g115430, Medtr1g442830, Medtr2g006240, Medtr2g006900, Medtr2g010410, Medtr2g014940, Medtr2g020500, Medtr2g022230, Medtr2g023220, Medtr2g026725,
Medtr2g028300, Medtr2g028340, Medtr2g029230, Medtr2g032880, Medtr2g033370, Medtr2g035405, Medtr2g040260, Medtr2g040770, Medtr2g042550, Medtr2g049420, Medtr2g049980, Medtr2g062480, Medtr2g072100, Medtr2g080270, Medtr2g087750, Medtr2g088820, Medtr2g090265, Medtr2g090885, Medtr2g096010, Medtr2g097670, Medtr2g097780, Medtr2g100680, Medtr2g101990, Medtr2g102560, Medtr2g103600,
Medtr2g437060, Medtr3g014750, Medtr3g016280, Medtr3g019420, Medtr3g031220, Medtr3g052430, Medtr3g052450, Medtr3g052850, Medtr3g052930, Medtr3g054280, Medtr3g056500, Medtr3g064580, Medtr3g070410, Medtr3g074970, Medtr3g092090, Medtr3g097280, Medtr3g100470, Medtr3g104830, Medtr3g109870, Medtr3g110390, Medtr3g112510, Medtr3g113170, Medtr3g114700, Medtr3g114890, Medtr3g115270,
Medtr3g117730, Medtr3g452940, Medtr3g463450, Medtr3g465110, Medtr4g007880, Medtr4g007890, Medtr4g023030, Medtr4g027255, Medtr4g033295, Medtr4g037575, Medtr4g039940, Medtr4g053420, Medtr4g056560, Medtr4g061340, Medtr4g062070, Medtr4g065103, Medtr4g065610, Medtr4g066100, Medtr4g070140, Medtr4g071000, Medtr4g071010, Medtr4g074640, Medtr4g075060, Medtr4g078770, Medtr4g080740,
Medtr4g083390, Medtr4g088135, Medtr4g088915, Medtr4g094010, Medtr4g094218, Medtr4g094355, Medtr4g094792, Medtr4g097010, Medtr4g097280, Medtr4g107200, Medtr4g107390, Medtr4g114720, Medtr4g114810, Medtr4g122740, Medtr4g122900, Medtr4g125000, Medtr4g126140, Medtr4g127915, Medtr4g133550, Medtr5g004910, Medtr5g006900, Medtr5g008660, Medtr5g008690, Medtr5g010090, Medtr5g012900,
Medtr5g028010, Medtr5g036950, Medtr5g040040, Medtr5g044610, Medtr5g057080, Medtr5g065843, Medtr5g066640, Medtr5g066993, Medtr5g069360, Medtr5g071805, Medtr5g077270, Medtr5g078400, Medtr5g083050, Medtr5g091890, Medtr5g093000, Medtr5g095835, Medtr5g098590, Medtr5g459350, Medtr6g005150, Medtr6g013230, Medtr6g017200, Medtr6g023835, Medtr6g033260, Medtr6g039440, Medtr6g043090,
Medtr6g045593, Medtr6g053110, Medtr6g055157, Medtr6g069850, Medtr6g078950, Medtr6g083160, Medtr6g091670, Medtr6g464330, Medtr6g471100, Medtr7g005880, Medtr7g006470, Medtr7g007390, Medtr7g007830, Medtr7g011345, Medtr7g014360, Medtr7g020810, Medtr7g021030, Medtr7g023750, Medtr7g029025, Medtr7g034095, Medtr7g053070, Medtr7g057270, Medtr7g060270, Medtr7g063960, Medtr7g079410,
Medtr7g080930, Medtr7g081260, Medtr7g084150, Medtr7g085500, Medtr7g088070, Medtr7g088560, Medtr7g096070, Medtr7g104640, Medtr7g105010, Medtr7g105820, Medtr7g107440, Medtr7g108370, Medtr7g111170, Medtr7g112530, Medtr7g116570, Medtr7g116800, Medtr7g117545, Medtr7g118060, Medtr7g406760, Medtr7g406770, Medtr7g451260, Medtr8g013000, Medtr8g015290, Medtr8g018710, Medtr8g027040,
Medtr8g027525, Medtr8g027775, Medtr8g027780, Medtr8g031580, Medtr8g033350, Medtr8g039290, Medtr8g042940, Medtr8g051670, Medtr8g058780, Medtr8g061260, Medtr8g069000, Medtr8g074880, Medtr8g076320, Medtr8g076620, Medtr8g076990, Medtr8g079030, Medtr8g090120, Medtr8g091360, Medtr8g093620, Medtr8g096570, Medtr8g098815, Medtr8g099065, Medtr8g099510, Medtr8g099515, Medtr8g101880,
Medtr8g102270, Medtr8g102330, Medtr8g106520

Targets with a motif in a conserved element (345):
Medtr0002s0930, Medtr0003s0650, Medtr0082s0050, Medtr0082s0080, Medtr0082s0120, Medtr0082s0160, Medtr0082s0170, Medtr0182s0050, Medtr0212s0030, Medtr0361s0030, Medtr0390s0030, Medtr0466s0020, Medtr0510s0010, Medtr1g008765, Medtr1g011720, Medtr1g012280, Medtr1g018680, Medtr1g018765, Medtr1g023975, Medtr1g028390, Medtr1g030380, Medtr1g031140, Medtr1g033960, Medtr1g036850, Medtr1g037460,
Medtr1g037690, Medtr1g045430, Medtr1g053255, Medtr1g055365, Medtr1g056490, Medtr1g057600, Medtr1g057860, Medtr1g060070, Medtr1g061560, Medtr1g061860, Medtr1g063420, Medtr1g066870, Medtr1g067040, Medtr1g072500, Medtr1g072580, Medtr1g074250, Medtr1g077160, Medtr1g081230, Medtr1g081410, Medtr1g081710, Medtr1g085150, Medtr1g087040, Medtr1g087900, Medtr1g087920, Medtr1g088375,
Medtr1g089620, Medtr1g090035, Medtr1g094030, Medtr1g094250, Medtr1g094260, Medtr1g101985, Medtr1g108340, Medtr1g108690, Medtr1g111130, Medtr1g111180, Medtr1g112410, Medtr1g114070, Medtr1g115230, Medtr1g115300, Medtr2g005455, Medtr2g005760, Medtr2g006270, Medtr2g006380, Medtr2g007010, Medtr2g009290, Medtr2g009950, Medtr2g011680, Medtr2g014500, Medtr2g014510, Medtr2g016160,
Medtr2g020890, Medtr2g021480, Medtr2g021510, Medtr2g022770, Medtr2g023750, Medtr2g023890, Medtr2g028350, Medtr2g028910, Medtr2g030335, Medtr2g030540, Medtr2g032150, Medtr2g041090, Medtr2g044600, Medtr2g045700, Medtr2g048580, Medtr2g049150, Medtr2g055030, Medtr2g062860, Medtr2g070390, Medtr2g071640, Medtr2g078680, Medtr2g083020, Medtr2g085110, Medtr2g087160, Medtr2g088020,
Medtr2g097650, Medtr2g104100, Medtr2g105380, Medtr2g435530, Medtr2g437350, Medtr2g438110, Medtr2g438210, Medtr2g445230, Medtr3g006640, Medtr3g006740, Medtr3g011080, Medtr3g012220, Medtr3g030260, Medtr3g031360, Medtr3g034085, Medtr3g037190, Medtr3g058710, Medtr3g061040, Medtr3g064490, Medtr3g064900, Medtr3g072590, Medtr3g072620, Medtr3g073730, Medtr3g079925, Medtr3g082450,
Medtr3g083970, Medtr3g088110, Medtr3g089170, Medtr3g095060, Medtr3g095670, Medtr3g096860, Medtr3g099490, Medtr3g100100, Medtr3g101370, Medtr3g102920, Medtr3g106340, Medtr3g106710, Medtr3g109010, Medtr3g109655, Medtr3g110182, Medtr3g111610, Medtr3g111920, Medtr3g113880, Medtr3g114675, Medtr3g408360, Medtr3g434780, Medtr3g436080, Medtr3g437350, Medtr3g448540, Medtr3g448620,
Medtr3g450760, Medtr3g451220, Medtr3g452610, Medtr3g461520, Medtr3g465420, Medtr4g007710, Medtr4g008530, Medtr4g011870, Medtr4g014250, Medtr4g015110, Medtr4g022700, Medtr4g023670, Medtr4g023710, Medtr4g026550, Medtr4g031180, Medtr4g033480, Medtr4g045737, Medtr4g050460, Medtr4g068790, Medtr4g070010, Medtr4g073830, Medtr4g075230, Medtr4g075270, Medtr4g078220, Medtr4g078750,
Medtr4g078760, Medtr4g083100, Medtr4g085050, Medtr4g088400, Medtr4g088520, Medtr4g089105, Medtr4g091095, Medtr4g094302, Medtr4g094695, Medtr4g094905, Medtr4g104620, Medtr4g106970, Medtr4g107110, Medtr4g108590, Medtr4g110040, Medtr4g113860, Medtr4g113920, Medtr4g114643, Medtr4g114690, Medtr4g116370, Medtr4g117030, Medtr4g120350, Medtr4g121470, Medtr4g122770, Medtr4g126280,
Medtr4g132575, Medtr4g132790, Medtr4g132880, Medtr4g132940, Medtr4g132950, Medtr4g134790, Medtr4g451465, Medtr5g011780, Medtr5g013970, Medtr5g013975, Medtr5g017110, Medtr5g019020, Medtr5g019910, Medtr5g023180, Medtr5g026210, Medtr5g027200, Medtr5g027670, Medtr5g031000, Medtr5g033850, Medtr5g037000, Medtr5g037970, Medtr5g040740, Medtr5g042247, Medtr5g043850, Medtr5g049760,
Medtr5g058370, Medtr5g065040, Medtr5g077080, Medtr5g081760, Medtr5g082340, Medtr5g087290, Medtr5g087635, Medtr5g087660, Medtr5g093040, Medtr5g094300, Medtr5g459450, Medtr6g004970, Medtr6g007650, Medtr6g009760, Medtr6g012680, Medtr6g015183, Medtr6g016010, Medtr6g016015, Medtr6g018300, Medtr6g024200, Medtr6g025300, Medtr6g027960, Medtr6g032885, Medtr6g032895, Medtr6g033000,
Medtr6g033455, Medtr6g033895, Medtr6g034705, Medtr6g043850, Medtr6g061610, Medtr6g071360, Medtr6g079650, Medtr6g445440, Medtr6g453350, Medtr7g006790, Medtr7g006800, Medtr7g013610, Medtr7g016020, Medtr7g022420, Medtr7g024020, Medtr7g029350, Medtr7g052740, Medtr7g053200, Medtr7g053520, Medtr7g055873, Medtr7g056147, Medtr7g060340, Medtr7g061340, Medtr7g061620, Medtr7g067020,
Medtr7g069270, Medtr7g069290, Medtr7g069680, Medtr7g072330, Medtr7g072870, Medtr7g074720, Medtr7g081715, Medtr7g082850, Medtr7g084805, Medtr7g085440, Medtr7g087970, Medtr7g088050, Medtr7g090200, Medtr7g093610, Medtr7g094280, Medtr7g095010, Medtr7g096330, Medtr7g099220, Medtr7g102590, Medtr7g102730, Medtr7g104320, Medtr7g110640, Medtr7g111180, Medtr7g112590, Medtr7g112920,
Medtr7g113450, Medtr7g114960, Medtr7g116840, Medtr7g117445, Medtr7g406850, Medtr7g451400, Medtr7g461390, Medtr8g007445, Medtr8g008735, Medtr8g012410, Medtr8g014330, Medtr8g016510, Medtr8g023490, Medtr8g024400, Medtr8g030620, Medtr8g033430, Medtr8g037750, Medtr8g037880, Medtr8g042770, Medtr8g058630, Medtr8g059740, Medtr8g059750, Medtr8g062980, Medtr8g063300, Medtr8g069400,
Medtr8g072400, Medtr8g072600, Medtr8g076070, Medtr8g076660, Medtr8g077570, Medtr8g086820, Medtr8g088590, Medtr8g088640, Medtr8g090210, Medtr8g090330, Medtr8g090365, Medtr8g093330, Medtr8g098940, Medtr8g099320, Medtr8g100125, Medtr8g102050, Medtr8g103740, Medtr8g446910, Medtr8g461570, Medtr8g479380

Regulon: Medtr2g078680 targets
